Purine nucleoside salvage in Listeria aquatica FSL S10-1188

Class: Purine metabolism. Proteins placed by automatic annotation (unreviewed entries).

Member: purine-nucleoside phosphorylase (EC 2.4.2.1). Genes: MAQA_05738 (W7B193)
  a purine 2'-deoxy-D-ribonucleoside + phosphate = a purine nucleobase + 2-deoxy-alpha-D-ribose 1-phosphate [RHEA:36431]
